Organism: Propioniciclava flava. Proteins placed by automatic annotation (unreviewed entries).

Sub-pathway: AMP from IMP
Step 1 of 2: adenylosuccinate synthase (EC 6.3.4.4). Genes: purA (C1706_12785, A0A4Q2EEG8)
  IMP + L-aspartate + GTP = N(6)-(1,2-dicarboxyethyl)-AMP + GDP + phosphate + 2 H(+) [RHEA:15753]
Step 2 of 2: adenylosuccinate lyase (EC 4.3.2.2). Genes: C1706_12685 (A0A4Q2EFD1)
  N(6)-(1,2-dicarboxyethyl)-AMP = fumarate + AMP [RHEA:16853]
  (2S)-2-[5-amino-1-(5-phospho-beta-D-ribosyl)imidazole-4-carboxamido]succinate = 5-amino-1-(5-phospho-beta-D-ribosyl)imidazole-4-carboxamide + fumarate [RHEA:23920]

Pathway: AMP biosynthesis via de novo pathway (purine metabolism) in Propioniciclava flava.
